One subsystem of EMBL GEMs Niastella yeongjuensis DSM 17621, a genome-scale metabolic model of Niastella yeongjuensis DSM 17621: 3 reactions and 3 genes.
The model file names no subsystems; reactions are grouped by the subsystem or pathway that their identifiers have in BiGG, VMH, KEGG or MetaCyc, so a group may be only a fragment of its pathway.

- 2 S-Adenosyl-L-methionine + Uroporphyrinogen III => 2 S-Adenosyl-L-homocysteine + 2 H+ + Dihydrosirohydrochlorin in the cytosol. Uroporphyrinogen methyltransferase (EC 2.1.1.107), encoded by WP_081199643.1 or WP_081201504.1.
- NAD+ + Dihydrosirohydrochlorin => H+ + NADH + Sirohydrochlorin in the cytosol. Sirohydrochlorin dehydrogenase  NAD (EC 1.3.1.76), encoded by WP_081199925.1.
- Fe2+ + Sirohydrochlorin => 2 H+ + Siroheme in the cytosol. Sirohydrochlorin ferrochetalase (EC 4.99.1.4), no gene assigned.

Genes: WP_081199925.1, WP_081199643.1, WP_081201504.1

Subsystem: Coenzymes and prosthetic groups